# Plant-pathogen interaction - Morus notabilis
KEGG pathway mnt04626
Organism: Morus notabilis (Eukaryotes > Plants > Eudicots > Mulberry family)
Genes are placed on KEGG's reference pathway by orthology. The organism may not use every step.
Only part of this genome's gene assignments is listed here.
Class: Organismal Systems > Environmental adaptation

Plants lack animal-like adaptive immunity mechanisms, and therefore have evolved a specific system with multiple layers against invading pathogens. The primary response includes the perception of pathogens by cell-surface pattern-recognition receptors (PRRs) and is referred to as PAMP-triggered immunity (PTI). Activation of FLS2 and EFR triggers MAPK signaling pathway that activates defense genes for antimictobial compounds. The increase in the cytosolic Ca2+ concentration is also a regulator for production of reactive oxygen species and localized programmed cell death/hypersensitive response. The secondary response is called effector-triggered immunity (ETI). Pathogens can acquire the ability to suppress PTI by directly injecting effector proteins into the plant cell through secretion systems. In addition, pathogens can manipulate plant hormone signaling pathways to evade host immune responses using coronatine toxin. Some plants possess specific intracellular surveillance proteins (R proteins) to monitor the presence of pathogen virulence proteins. This ETI occurs with localized programmed cell death to arrest pathogen growth, resulting in cultivar-specific disease resistance.

Interactions and regulation (reference wiring, genes placed by orthology)
- 21386413 [FLS2] binds 21406888 [BAK1] and 112093293 [CNGC]/21386261 [CNGC]/21403846 [CNGC].
- Calcium cation activates 21391957 [CALM] group (21391957 [CALM], 21396754 [CALM], 112090373 [CML], 112092788 [CML], 112094832 [CML], 21384336 [CML], 21385763 [CML], 21386267 [CML], 21386985 [CML], 21389673 [CML], 21392509 [CML], 21400611 [CML], 21400734 [CML], 21404089 [CML], 21405081 [CML], 21407318 [CML], 21407479 [CML], 21407499 [CML], 21409853 [CML], 21409855 [CML]), 112090585 [CPK] group (112090585 [CPK], 21384707 [CPK], 21386630 [CPK], 21387879 [CPK], 21388448 [CPK], 21389735 [CPK], 21389869 [CPK], 21390253 [CPK], 21393395 [CPK], 21394993 [CPK], 21395782 [CPK], 21396274 [CPK], 21396894 [CPK], 21397461 [CPK], 21397814 [CPK], 21398408 [CPK], 21399456 [CPK], 21399916 [CPK], 21400832 [CPK], 21403171 [CPK], 21406211 [CPK], 21407411 [CPK], 21409324 [CPK], 21410181 [CPK]) and 21386859 [RBOH].
- Calcium cation indirectly activates 21404335 [MPK4]/21406973 [MPK4] and 21394469 [MPK3]/21403278 [MPK6].
- 112090585 [CPK] group activates 21386859 [RBOH] by phosphorylation.
- 21391957 [CALM] group activates 21390065 [NOA1].
- 21404335 [MPK4]/21406973 [MPK4] indirectly activates 21397160 [WRKY33].
- 21394469 [MPK3]/21403278 [MPK6] indirectly activates 21390126 [WRKY29]/21396104 [WRKY22].
- 21386413 [FLS2] activates 21398064 [MEKK1].
- 21398064 [MEKK1] indirectly activates 21404335 [MPK4]/21406973 [MPK4].
- 21398064 [MEKK1] activates 21390400 [MAP2K1] and 21384958 [MKK4_5] by phosphorylation.
- 21384958 [MKK4_5] activates 21394469 [MPK3]/21403278 [MPK6] by phosphorylation.
- 21390400 [MAP2K1] activates 21404335 [MPK4]/21406973 [MPK4] by phosphorylation.
- 21390400 [MAP2K1] indirectly activates 21394469 [MPK3]/21403278 [MPK6].
- 21396780 [RIN4] binds 112092446 [RPM1]/21386422 [RPM1]/21402280 [RPM1].
- 112092446 [RPM1]/21386422 [RPM1]/21402280 [RPM1] indirectly activates 112094019 [RAR1].

Genes
- 21408418: glycerol kinase [K00864; EC 2.7.1.30]
- 21400065: probable cysteine protease RD19D [K01373; EC 3.4.22.41]
- 21402353: cysteine proteinase 15A [K01373; EC 3.4.22.41]
- 21391957: probable calcium-binding protein CML45 [K02183]
- 21396754: probable calcium-binding protein CML45 [K02183]
- 21385420: elongation factor Tu, chloroplastic [K02358]
- 21401943: elongation factor Tu, chloroplastic [K02358]
- 21390400: mitogen-activated protein kinase kinase 6 [K04368; EC 2.7.12.2]
- 112093293: protein CNGC15b-like [K05391]
- 21386261: cyclic nucleotide-gated ion channel 1 [K05391]
- 21403846: cyclic nucleotide-gated ion channel 2 [K05391]
- 112090585: CDPK-related kinase 6-like [K13412; EC 2.7.11.1]
- 21384707: calcium-dependent protein kinase 17 [K13412; EC 2.7.11.1]
- 21386630: calcium-dependent protein kinase 1 [K13412; EC 2.7.11.1]
- 21387879: calcium-dependent protein kinase 17 [K13412; EC 2.7.11.1]
- 21388448: calcium-dependent protein kinase 32 [K13412; EC 2.7.11.1]
- 21389735: calcium-dependent protein kinase 2 [K13412; EC 2.7.11.1]
- 21389869: calcium-dependent protein kinase 20 [K13412; EC 2.7.11.1]
- 21390253: calcium-dependent protein kinase 11 isoform X1 [K13412; EC 2.7.11.1]
- 21393395: calcium-dependent protein kinase 10 [K13412; EC 2.7.11.1]
- 21394993: CDPK-related kinase 5 [K13412; EC 2.7.11.1]
- 21395782: calcium-dependent protein kinase 1 [K13412; EC 2.7.11.1]
- 21396274: calcium-dependent protein kinase SK5 [K13412; EC 2.7.11.1]
- 21396894: calcium-dependent protein kinase 26 [K13412; EC 2.7.11.1]
- 21397461: calcium-dependent protein kinase 29 [K13412; EC 2.7.11.1]
- 21397814: CDPK-related kinase 1 [K13412; EC 2.7.11.1]
- 21398408: calcium-dependent protein kinase 8 [K13412; EC 2.7.11.1]
- 21399456: calcium-dependent protein kinase 13 [K13412; EC 2.7.11.1]
- 21399916: calcium-dependent protein kinase 26 [K13412; EC 2.7.11.1]
- 21400832: calcium-dependent protein kinase 2 [K13412; EC 2.7.11.1]
- 21403171: calcium and calcium/calmodulin-dependent serine/threonine-protein kinase [K13412; EC 2.7.11.1]
- 21406211: CDPK-related kinase 3 [K13412; EC 2.7.11.1]
- 21407411: calcium-dependent protein kinase 24 [K13412; EC 2.7.11.1]
- 21409324: calcium-dependent protein kinase 28 isoform X1 [K13412; EC 2.7.11.1]
- 21410181: CDPK-related kinase 5 isoform X1 [K13412; EC 2.7.11.1]
- 21384958: mitogen-activated protein kinase kinase 5 [K13413; EC 2.7.12.2]
- 21398064: mitogen-activated protein kinase kinase kinase 1 [K13414; EC 2.7.11.25]
- 21406888: BRASSINOSTEROID INSENSITIVE 1-associated receptor kinase 1 [K13416; EC 2.7.10.1, 2.7.11.1]
- 21386413: LRR receptor-like serine/threonine-protein kinase FLS2 isoform X1 [K13420; EC 2.7.11.1]
- 21397160: probable WRKY transcription factor 33 isoform X2 [K13424]
- 21396104: WRKY transcription factor 22 [K13425]
- 21390126: WRKY transcription factor 29 [K13426]
- 21390065: putative nitric oxide synthase isoform X2 [K13427]
- 21387590: chitin elicitor receptor kinase 1 [K13429]
- 21397313: lysM domain receptor-like kinase 3 [K13429]
- 21389122: probable serine/threonine-protein kinase PBL7 [K13430; EC 2.7.11.1]
- 21400483: serine/threonine-protein kinase PBS1 [K13430; EC 2.7.11.1]
- 21385260: pathogenesis-related genes transcriptional activator PTI5 [K13433]
- 21401768: pathogenesis-related genes transcriptional activator PTI6 [K13434]
- 21385242: pto-interacting protein 1 [K13436; EC 2.7.11.1]
- 21397032: pto-interacting protein 1 [K13436; EC 2.7.11.1]
- 21407434: PTI1-like tyrosine-protein kinase 1 isoform X1 [K13436; EC 2.7.11.1]
- 21386859: respiratory burst oxidase homolog protein E [K13447; EC 1.6.3.-, 1.11.1.-]
- 112090373: probable calcium-binding protein CML49 [K13448]
- 112092788: probable calcium-binding protein CML50 [K13448]
- 112094832: calcium-binding allergen Bet v 3-like [K13448]
- 21384336: probable calcium-binding protein CML25 [K13448]
- 21385763: calcium-binding protein CML37 [K13448]
- 21386267: calmodulin-like protein 1 [K13448]
- 21386985: probable calcium-binding protein CML44 [K13448]
- 21389673: polcalcin Phl p 7 [K13448]
- 21392509: probable calcium-binding protein CML41 [K13448]
- 21400611: putative calcium-binding protein CML19 [K13448]
- 21400734: probable calcium-binding protein CML11 [K13448]
- 21404089: probable calcium-binding protein CML41 [K13448]
- 21405081: probable calcium-binding protein CML15 [K13448]
- 21407318: calmodulin-like protein 11 [K13448]
- 21407479: calmodulin-like protein 3 [K13448]
- 21407499: calcium-binding protein CML39 [K13448]
- 21409853: polcalcin Ole e 3 [K13448]
- 21409855: probable calcium-binding protein CML23 [K13448]
- 112092684: basic form of pathogenesis-related protein 1-like [K13449]
- 21384132: basic form of pathogenesis-related protein 1 [K13449]
- 21396732: pathogenesis-related protein 1 [K13449]
- 21396780: RPM1-interacting protein 4 isoform X1 [K13456]
- 112092446: disease resistance protein RPM1-like [K13457]
- 21386422: disease resistance protein RPP13 [K13457]
- 21402280: disease resistance protein RPM1 [K13457]
- 112094019: disease resistance protein [K13458]
- 112090351: receptor-like protein EIX2 [K13466]
- 21384240: receptor-like protein EIX2 [K13466]
- 21386662: receptor-like protein EIX2 [K13466]
- 21403278: mitogen-activated protein kinase homolog MMK1 [K14512; EC 2.7.11.24]
- 112092975: 3-ketoacyl-CoA synthase 7 [K15397; EC 2.3.1.199]
- 21384146: 3-ketoacyl-CoA synthase 4 [K15397; EC 2.3.1.199]
- 21384179: 3-ketoacyl-CoA synthase 7 [K15397; EC 2.3.1.199]
- 21385988: 3-ketoacyl-CoA synthase 5 [K15397; EC 2.3.1.199]
- 21387442: 3-ketoacyl-CoA synthase 15 [K15397; EC 2.3.1.199]
- 21388025: 3-ketoacyl-CoA synthase 11 [K15397; EC 2.3.1.199]
- 21388161: 3-ketoacyl-CoA synthase 11 [K15397; EC 2.3.1.199]
- 21393586: 3-ketoacyl-CoA synthase 11 [K15397; EC 2.3.1.199]
- 21394144: 3-ketoacyl-CoA synthase 12 [K15397; EC 2.3.1.199]
- 21396138: 3-ketoacyl-CoA synthase 5 [K15397; EC 2.3.1.199]
- 21397793: LOW QUALITY PROTEIN: 3-ketoacyl-CoA synthase 6 [K15397; EC 2.3.1.199]
- 21401520: 3-ketoacyl-CoA synthase 4 [K15397; EC 2.3.1.199]
- 21401598: 3-ketoacyl-CoA synthase 10 [K15397; EC 2.3.1.199]
- 21406199: 3-ketoacyl-CoA synthase 1 [K15397; EC 2.3.1.199]
- 21408145: 3-ketoacyl-CoA synthase 19 [K15397; EC 2.3.1.199]
- 21408146: 3-ketoacyl-CoA synthase 19 [K15397; EC 2.3.1.199]
- 21408320: 3-ketoacyl-CoA synthase 11 [K15397; EC 2.3.1.199]
- 21402940: WRKY transcription factor 1 [K18834]
- 21398241: WRKY transcription factor SUSIBA2 [K18835]
- 21392275: enhanced disease susceptibility 1 protein [K18875]
- 21394469: mitogen-activated protein kinase 3 [K20536; EC 2.7.11.24]
- 21404335: mitogen-activated protein kinase homolog MMK2 [K20600; EC 2.7.11.24]
- 21406973: mitogen-activated protein kinase 4 [K20600; EC 2.7.11.24]
- 21395192: cyclic nucleotide gated channel 17 [K27629]
